L-phenylalanine degradation in Nocardiopsis gilva YIM 90087

Class: Amino-acid degradation. Proteins placed by automatic annotation (unreviewed entries).

Other members. Genes: fahA (CDO52_21330, A0A223SA49)
